Organism: Sphingomonas rhizophila. Proteins placed by automatic annotation (unreviewed entries).

Member: cytochrome-c oxidase (EC 7.1.1.9). Genes: ccoN (H9L12_10205, A0A7G9S9X1), ctaD (H9L12_12645, A0A7G9SB00)
  4 Fe(II)-[cytochrome c] + O2 + 8 H(+)(in) = 4 Fe(III)-[cytochrome c] + 2 H2O + 4 H(+)(out) [RHEA:11436]

Pathway: oxidative phosphorylation (energy metabolism) in Sphingomonas rhizophila.
